Organism: Zostera marina
Source: MapMan bin assignment (PLAZA 5.0)

Genes assigned to this bin (1):
- Zosma03g27420

MapMan bin: Secondary metabolism > terpenoids > carotenoid biosynthesis > xanthophylls > carotenoid hydroxylase activities > carotenoid beta-ring hydroxylase (LUT5)
Identifier: 9.1.6.2.1.2
Parent bin: Secondary metabolism > terpenoids > carotenoid biosynthesis > xanthophylls > carotenoid hydroxylase activities
